Organism: Secale cereale
Source: MapMan bin assignment (PLAZA 5.0)

Genes assigned to this bin (1):
- GWHGASIY015576

MapMan bin: Polyamine metabolism > polyamine degradation > FAD-dependent polyamine oxidase activities > polyamine oxidase (PAO5)
Identifier: 8.5.2.3
Parent bin: Polyamine metabolism > polyamine degradation > FAD-dependent polyamine oxidase activities
